One subsystem of 1851514.13 (emmamglass/ProbioticsAndWomensHealth), a genome-scale metabolic model of Scandinavium goeteborgense: 18 reactions and 20 genes.
The model file names no subsystems; reactions are grouped by the subsystem or pathway that their identifiers have in BiGG, VMH, KEGG or MetaCyc, so a group may be only a fragment of its pathway.
Gene identifiers with a prefix, such as sgoe:A8O29_019210, appear to be sequence matches in KEGG and can belong to other species.

- 2 Pyruvate + H+ => CO2 + (2S)-2-hydroxy-2-methyl-3-oxobutanoate in the cytosol. (S)-2-acetolactate pyruvate-lyase (carboxylating) (EC 2.2.1.6, 4.1.3.18), encoded by sgoe:A8O29_019210 or sgoe:A8O29_021865 or sgoe:A8O29_021870 or rub:GBA63_11955 or sgoe:A8O29_000840 or sgoe:A8O29_000845 or sgoe:A8O29_019205.
- NADPH + H+ + (2S)-2-hydroxy-2-methyl-3-oxobutanoate <=> (2R)-2,3-dihydroxy-3-methylbutanoate + NADP in the cytosol. (R)-2,3-Dihydroxy-3-methylbutanoate:NADP+ oxidoreductase (isomerizing) (EC 1.1.1.86), encoded by sgoe:A8O29_021840.
- (2R)-2,3-dihydroxy-3-methylbutanoate => H2O + 3-Methyl-2-oxobutanoate in the cytosol. (R)-2,3-Dihydroxy-3-methylbutanoate hydro-lyase (EC 4.2.1.9), encoded by sgoe:A8O29_021855.
- L-Valine + Pyruvate <=> L-Alanine + 3-Methyl-2-oxobutanoate in the cytosol. Valine--Pyruvate Aminotransferase (EC 2.6.1.66), encoded by lhk:LHK_02491 or sgoe:A8O29_001345 or nei:BG910_00260 or sgoe:A8O29_007060.
- H2O + Acetyl-CoA + 3-Methyl-2-oxobutanoate => 2-Isopropylmalate + CoA + H+ in the cytosol. 2-Isopropylmalate Synthase (EC 2.3.3.13, 4.1.3.12), encoded by sgoe:A8O29_019225 or csci:HDCHBGLK_03218 or sgoe:A8O29_005270.
- 2-Isopropylmalate <=> 2-Isopropylmaleate + H2O in the cytosol. Isopropylmalate Isomerase (EC 4.2.1.33), encoded by sgoe:A8O29_019235 or sgoe:A8O29_019240.
- 3-Isopropylmalate <=> H2O + 2-Isopropylmaleate in the cytosol. Isopropylmalate Isomerase (EC 4.2.1.33), encoded by sgoe:A8O29_019235 or sgoe:A8O29_019240.
- (2S)-2-hydroxy-2-methyl-3-oxobutanoate <=> 2-Oxo-3-hydroxyisovalerate in the cytosol. (S)-2-Acetolactate methylmutase (EC 1.1.1.86, 5.4.99.3), encoded by sgoe:A8O29_021840.
- NADP + 2,3-Dihydroxy-isovalerate <=> NADPH + H+ + 2-Oxo-3-hydroxyisovalerate in the cytosol. (R)-2,3-Dihydroxy-3-methylbutanoate:NADP+ oxidoreductase (EC 1.1.1.86), encoded by sgoe:A8O29_021840.
- 2,3-Dihydroxy-3-methylvalerate + NADP <=> NADPH + H+ + (R)-3-Hydroxy-3-methyl-2-oxopentanoate in the cytosol. (R)-2,3-Dihydroxy-3-methylpentanoate:NADP+ oxidoreductase (EC 1.1.1.86), encoded by sgoe:A8O29_021840.
- 2-Aceto-2-hydroxybutanoate <=> (R)-3-Hydroxy-3-methyl-2-oxopentanoate in the cytosol. (S)-2-Aceto-2-hydroxybutanoate:NADP+ oxidoreductase (isomerizing) (EC 1.1.1.86, 5.4.99.3), encoded by sgoe:A8O29_021840.
- 2,3-Dihydroxy-3-methylvalerate => 3MOP + H2O in the cytosol. Dihydroxy-Acid Dehydratase (EC 4.2.1.9), encoded by sgoe:A8O29_021855.
- L-Isoleucine + H2O + NAD <=> 3MOP + NADH + NH3 + H+ in the cytosol. L-Isoleucine:NAD+ oxidoreductase(deaminating) (EC 1.4.1.9), encoded by blas:BSY18_22.
- 3-Isopropylmalate + NAD <=> 2-isopropyl-3-oxosuccinate + NADH + H+ in the cytosol. (2R,3S)-3-isopropylmalate:NAD+ oxidoreductase (EC 1.1.1.85), encoded by sgoe:A8O29_019230.
- D-Citramalate <=> H2O + Citraconate in the cytosol. (R)-2-Methylmalate Hydro-Lyase (EC 4.2.1.35), encoded by sgoe:A8O29_019235 or sgoe:A8O29_019240.
- Citraconate + H2O <=> D-erythro-3-Methylmalate in the cytosol. 2-methylmaleate hydratase, encoded by sgoe:A8O29_019235 or sgoe:A8O29_019240.
- D-erythro-3-Methylmalate + NAD => NADH + CO2 + 2-Oxobutyrate in the cytosol. (2R,3S)-3-methylmalate:NAD+ oxidoreductase (EC 1.1.1.85), encoded by sgoe:A8O29_019230.
- Pyruvate + H+ + 2-Oxobutyrate <=> CO2 + 2-Aceto-2-hydroxybutanoate in the cytosol. Acetolactate Synthase (EC 2.2.1.6), encoded by sgoe:A8O29_019210 or sgoe:A8O29_021865 or sgoe:A8O29_021870 or rub:GBA63_11955 or sgoe:A8O29_000840 or sgoe:A8O29_000845 or sgoe:A8O29_019205.

Genes: sgoe:A8O29_019210, sgoe:A8O29_021865, sgoe:A8O29_021870, rub:GBA63_11955, sgoe:A8O29_000840, sgoe:A8O29_000845, sgoe:A8O29_019205, sgoe:A8O29_021840, lhk:LHK_02491, sgoe:A8O29_001345, nei:BG910_00260, sgoe:A8O29_007060, sgoe:A8O29_019225, csci:HDCHBGLK_03218, sgoe:A8O29_005270, sgoe:A8O29_021855, sgoe:A8O29_019230, blas:BSY18_22, sgoe:A8O29_019235, sgoe:A8O29_019240

Subsystem: Valine, leucine and isoleucine biosynthesis